MapMan bin: RNA biosynthesis > RNA polymerase II-dependent transcription > transcription initiation > TFIIh basal transcription factor complex > core module > component RAD3/XPD
Species: Beta vulgaris
Database: MapMan bin assignment (PLAZA 5.0)
Identifier: 15.3.3.5.1.1
Parent bin: RNA biosynthesis > RNA polymerase II-dependent transcription > transcription initiation > TFIIh basal transcription factor complex > core module

Genes assigned to this bin (1):
- EL10Ac6g13926
